Pyridoxal 5'-phosphate salvage in Certhia familiaris

Class: Cofactor metabolism. Proteins placed by automatic annotation (unreviewed entries).

Sub-pathway: pyridoxal 5'-phosphate from pyridoxal
Step 1 of 1: pyridoxal kinase (EC 2.7.1.35). Genes: Pdxk (CERFAM_R05780, A0A851RWM4)
  pyridoxal + ATP = pyridoxal 5'-phosphate + ADP + H(+) [RHEA:10224]
  pyridoxine + ATP = pyridoxine 5'-phosphate + ADP + H(+) [RHEA:25108]
  pyridoxamine + ATP = pyridoxamine 5'-phosphate + ADP + H(+) [RHEA:25104]
